Pathway: Protein export - Streptomyces aurantiacus
KEGG pathway sgm03060
Organism: Streptomyces aurantiacus (Prokaryotes > Bacteria > Actinomycetota > Streptomyces)
Derived from the reference map by orthology, which does not show that the pathway is active here.
Class: Genetic Information Processing > Folding, sorting and degradation

[Genes]
  secY (GCM10017557_49510): protein translocase subunit SecY [K03076]
  secE (GCM10017557_49020): protein translocase subunit SecE [K03073]
  secG (GCM10017557_63040): protein-export membrane protein SecG [K03075]
  secD (GCM10017557_68100): protein translocase subunit SecD [K03072]
  secF (GCM10017557_68110): protein translocase subunit SecF [K03074]
  GCM10017557_78540: protein translocase subunit SecDF [K12257]
  GCM10017557_68090: preprotein translocase subunit YajC [K03210]
  yidC (GCM10017557_41870): membrane protein insertase YidC [K03217]
  GCM10017557_52290: membrane protein [K03217]
  secA (GCM10017557_21960): protein translocase subunit SecA [K03070; EC 7.4.2.8]
  secA (GCM10017557_50500): protein translocase subunit SecA [K03070; EC 7.4.2.8]
  ffh (GCM10017557_22730): signal recognition particle protein [K03106; EC 3.6.5.4]
  ftsY (GCM10017557_22790): signal recognition particle receptor FtsY [K03110]
  GCM10017557_60700: hypothetical protein [K01551; EC 7.3.2.7, 7.3.-.-]
  GCM10017557_43430: translocase [K03116]
  tatA (GCM10017557_66900): Sec-independent protein translocase protein TatA [K03116]
  tatB (GCM10017557_27560): sec-independent protein translocase protein TatB [K03117]
  tatC (GCM10017557_66910): Sec-independent protein translocase protein TatC [K03118]
  GCM10017557_22610: signal peptidase I [K03100; EC 3.4.21.89]
  GCM10017557_22620: signal peptidase I [K03100; EC 3.4.21.89]
  GCM10017557_22630: hypothetical protein [K03100; EC 3.4.21.89]
  GCM10017557_22640: signal peptidase I [K03100; EC 3.4.21.89]
  GCM10017557_61240: hypothetical protein [K03101; EC 3.4.23.36]
